# RNA processing > RNA 3'-end processing > mRNA polyadenylation > poly(A) RNA polymerase activity > poly(A) RNA polymerase regulatory protein

Organism: Dioscorea dumetorum
Source: MapMan bin assignment (PLAZA 5.0)

Genes assigned to this bin (5):
- DDU746G0013
- DDU643G0105
- DDU385G0003
- DDU102G0195
- DDU440G0091

Identifier: 16.3.1.1.2
Parent bin: RNA processing > RNA 3'-end processing > mRNA polyadenylation > poly(A) RNA polymerase activity
